Folate biosynthesis in unclassified Muribaculaceae (metagenomic species pangenome msp_0525)
Subsystem of Gut microbiome atlas model msp_0525, a genome-scale metabolic model of unclassified Muribaculaceae (metagenomic species pangenome msp_0525). It holds 16 reactions.
The model file names no subsystems; reactions are grouped by the subsystem or pathway that their identifiers have in BiGG, VMH, KEGG or MetaCyc, so a group may be only a fragment of its pathway.

1. GTP 7,8-8,9-dihydrolase, EC 3.5.4.16
   H2O + GTP -> Formamidopyrimidine nucleoside triphosphate  (cytosol)

2. Formamidopyrimidine nucleoside triphosphate 7,8-8,9-dihydrolase, EC 3.5.4.16
   H2O + Formamidopyrimidine nucleoside triphosphate <-> Formate + H+ + 2,5-Diaminopyrimidine nucleoside triphosphate  (cytosol)

3. GTP 7,8-8,9-dihydrolase, EC 3.5.4.16, 6.-.-.-
   2,5-Diaminopyrimidine nucleoside triphosphate <-> 2,5-Diamino-6-(5'-triphosphoryl-3',4'-trihydroxy-2'-oxopentyl)- amino-4-oxopyrimidine  (cytosol)

4. 2-Amino-4-hydroxy-6-(erythro-1,2,3-trihydroxypropyl), EC 3.5.4.16
   2,5-Diamino-6-(5'-triphosphoryl-3',4'-trihydroxy-2'-oxopentyl)- amino-4-oxopyrimidine -> H2O + 7,8-Dihydroneopterin 3'-triphosphate  (cytosol)

5. 2-Amino-4-hydroxy-6-(erythro-1,2,3-trihydroxypropyl), EC 4.2.3.12
   7,8-Dihydroneopterin 3'-triphosphate <-> H+ + Triphosphate + 6-Pyruvoyltetrahydropterin  (cytosol)

6. 2-Amino-4-hydroxy-6-(erythro-1,2,3-trihydroxypropyl), EC 3.1.3.1
   3 H2O + 7,8-Dihydroneopterin 3'-triphosphate -> 3 Phosphate + 3 H+ + Dihydroneopterin  (cytosol)

7. 2-Amino-4-hydroxy-6-(D-erythro-1,2,3-trihydroxypropyl)-7,8-, EC 4.1.2.25
   Dihydroneopterin <-> Glycolaldehyde + 6-hydroxymethyl dihydropterin  (cytosol)

8. 2-Amino-4-hydroxy-6-hydroxymethyl-7,8-dihydropteridine:4-, EC 2.5.1.15
   ABEE + 6-hydroxymethyl dihydropterin -> H2O + Dihydropteroate  (cytosol)

9. 7,8-dihydropteroate:L-glutamate ligase (ADP-forming), EC 6.3.2.12, 6.3.2.17
   ATP + L-Glutamate + Dihydropteroate -> ADP + Phosphate + H+ + Dihydrofolate  (cytosol)

10. ATP:2-amino-4-hydroxy-6-hydroxymethyl-7,8-dihydropteridine, EC 2.7.6.3
   ATP + 6-hydroxymethyl dihydropterin -> AMP + 2-Amino-4-hydroxy-6-hydroxymethyl-7-8-dihydropteridinediphosphate  (cytosol)

11. 2-Amino-4-hydroxy-6-hydroxymethyl-7,8-dihydropteridine-, EC 2.5.1.15
   ABEE + 2-Amino-4-hydroxy-6-hydroxymethyl-7-8-dihydropteridinediphosphate -> PPi + Dihydropteroate  (cytosol)

12. chorismate:L-glutamine aminotransferase, EC 2.6.1.85
   L-Glutamine + Chorismate -> L-Glutamate + ADC  (cytosol)

13. Tetrahydrofolate:L-glutamate gamma-ligase (ADP-forming), EC 6.3.2.17
   ATP + L-Glutamate + Tetrahydrofolate -> ADP + Phosphate + H+ + THF-L-glutamate  (cytosol)

14. 4-amino-4-deoxychorismate pyruvate-lyase, EC 4.1.3.38
   ADC -> Pyruvate + H+ + ABEE  (cytosol)

15. NADH:6,7-dihydropteridine oxidoreductase, EC 1.5.1.34
   NADH + H+ + Dihydrobiopterin -> NAD + Tetrahydrobiopterin  (cytosol)

16. NADPH:6,7-dihydropteridine oxidoreductase, EC 1.5.1.34
   NADPH + H+ + Dihydrobiopterin -> NADP + Tetrahydrobiopterin  (cytosol)